Organism: Candidatus Desulfofervidus auxilii HS1, genome GCF_001577525.1 (Thermodesulfobacteriota); 8 of 12 orthologous groups of one pathway present.

- AtpA, FoF1-type ATP synthase, alpha subunit (COG0056; EC 7.1.2.2): HS1_RS09565 (WP_066064535.1, 507 aa)
- AtpD, FoF1-type ATP synthase, beta subunit (COG0055; EC 7.1.2.2): HS1_RS09555 (WP_066064529.1, 468 aa)
- AtpG, FoF1-type ATP synthase, gamma subunit (COG0224; EC 7.1.2.2): HS1_RS09560 (WP_066064532.1, 292 aa)
- AtpH, FoF1-type ATP synthase, delta subunit (COG0712; EC 7.1.2.2): HS1_RS09570 (WP_066064538.1, 183 aa)
- AtpC, FoF1-type ATP synthase, epsilon subunit (COG0355; EC 7.1.2.2): HS1_RS09550 (WP_066064526.1, 146 aa)
- AtpB, FoF1-type ATP synthase, membrane subunit a (COG0356; EC 7.1.2.2): HS1_RS08435 (WP_066063877.1, 230 aa)
- AtpF, FoF1-type ATP synthase, membrane subunit b or b' (COG0711; EC 7.1.2.2): HS1_RS09575 (WP_066064541.1, 217 aa), HS1_RS09580 (WP_066064544.1, 146 aa)
- AtpE, FoF1-type ATP synthase, membrane subunit c/Archaeal/vacuolar-type H+-ATPase, subunit K (COG0636; EC 7.1.2.2): HS1_RS08440 (WP_245669950.1, 123 aa)
Not found in this genome: AtpI (COG3312), AtpZ (COG5336), Atp1 (COG5756), AtpR (COG5757)

Pathway or system: FoF1-type ATP synthase.
